Organism: Panagrellus redivivus. Proteins placed by automatic annotation (unreviewed entries).

Member: UDP-glucose--hexose-1-phosphate uridylyltransferase (EC 2.7.7.12). Genes: A0A7E4UW44
  alpha-D-galactose 1-phosphate + UDP-alpha-D-glucose = alpha-D-glucose 1-phosphate + UDP-alpha-D-galactose [RHEA:13989]
Member: UDP-glucose 4-epimerase (EC 5.1.3.2); UDP-N-acetylglucosamine 4-epimerase (EC 5.1.3.7). Genes: A0A7E4UUU8
  UDP-alpha-D-glucose = UDP-alpha-D-galactose [RHEA:22168]
  UDP-N-acetyl-alpha-D-glucosamine = UDP-N-acetyl-alpha-D-galactosamine [RHEA:20517]

Pathway: galactose metabolism (carbohydrate metabolism) in Panagrellus redivivus.
